IMP biosynthesis via salvage pathway in Rhinopomastus cyanomelas

Class: Purine metabolism. Proteins placed by automatic annotation (unreviewed entries).

Sub-pathway: IMP from hypoxanthine
Step 1 of 1: hypoxanthine phosphoribosyltransferase (EC 2.4.2.8). Genes: Prtfdc1 (RHICYA_R02764, A0A7L1NV14)
  IMP + diphosphate = hypoxanthine + 5-phospho-alpha-D-ribose 1-diphosphate [RHEA:17973]
Step 1 of 1: hypoxanthine phosphoribosyltransferase (EC 2.4.2.8). Genes: Hprt1_0 (RHICYA_R14198, A0A7L1NL67)
  GMP + diphosphate = guanine + 5-phospho-alpha-D-ribose 1-diphosphate [RHEA:25424]
  IMP + diphosphate = hypoxanthine + 5-phospho-alpha-D-ribose 1-diphosphate [RHEA:17973]

Not placed at a step:
Other members. Genes: Ampd2_0 (RHICYA_R03098, A0A7L1MZ37), Ampd3 (RHICYA_R14143, A0A7L1NEN9), Ampd1 (RHICYA_R07754, A0A7L1NHR4)
